One subsystem of KBase model GCF_000231015.2, a genome-scale metabolic model of Desulfurococcus amylolyticus DSM 16532: 5 reactions.
The model file names no subsystems; reactions are grouped by the subsystem or pathway that their identifiers have in BiGG, VMH, KEGG or MetaCyc, so a group may be only a fragment of its pathway.

1. nitrous-oxide:NAD+ oxidoreductase, EC 1.7.1.14
   H2O + NAD + Nitrous oxide -> NADH + H+ + 2 NO  (cytosol)

2. nitric oxide, NAD(P)H2:oxygen oxidoreductase, EC 1.14.12.17
   NADH + 2 O2 + 2 NO -> NAD + H+ + 2 Nitrate  (cytosol)

3. ammonia:ferricytochrome-c oxidoreductase, EC 1.7.2.2
   2 H2O + NH3 + 6 Cytochrome c3+ -> 8 H+ + Nitrite + 6 Cytochrome c2+  (cytosol)

4. ammonium-hydroxide:NADP+ oxidoreductase, EC 1.6.6.-, 1.7.1.15, 1.7.1.4
   3 NADH + 5 H+ + Nitrite -> 2 H2O + 3 NAD + NH3  (cytosol)

5. reduced ferredoxin:dinitrogen oxidoreductase (ATP-hydrolysing), EC 1.18.6.1
   16 ADP + 16 Phosphate + 2 NH3 + 6 H+ + 8 Oxidizedferredoxin + H2 -> 16 H2O + 16 ATP + N2 + 8 Reducedferredoxin  (cytosol)

Subsystem: Nitrogen metabolism